Pentose phosphate pathway in Oreotrochilus melanogaster

Class: Carbohydrate degradation. Proteins placed by automatic annotation (unreviewed entries).

Sub-pathway: D-ribose 5-phosphate from D-ribulose 5-phosphate (non-oxidative stage)
Step 1 of 1: ribose-5-phosphate isomerase (EC 5.3.1.6). Genes: Rpia (OREMEL_R08725, A0A7L3N9K0)
  aldehydo-D-ribose 5-phosphate = D-ribulose 5-phosphate [RHEA:14657]

Sub-pathway: D-glyceraldehyde 3-phosphate and beta-D-fructose 6-phosphate from D-ribose 5-phosphate and D-xylulose 5-phosphate (non-oxidative stage)
Step 2 of 3: transaldolase (EC 2.2.1.2). Genes: Taldo1 (OREMEL_R07504, A0A7L3NXN2)
  D-sedoheptulose 7-phosphate + D-glyceraldehyde 3-phosphate = D-erythrose 4-phosphate + beta-D-fructose 6-phosphate [RHEA:17053]

Sub-pathway: D-ribulose 5-phosphate from D-glucose 6-phosphate (oxidative stage)
Step 2 of 3: 6-phosphogluconolactonase (EC 3.1.1.31); glucose-6-phosphate dehydrogenase (NADP(+)) (EC 1.1.1.49); glucose-6-phosphate dehydrogenase [NAD(P)(+)] (EC 1.1.1.363); glucose 1-dehydrogenase [NAD(P)(+)] (EC 1.1.1.47). Genes: H6pd (OREMEL_R11982, A0A7L3NIY7)
  6-phospho-D-glucono-1,5-lactone + H2O = 6-phospho-D-gluconate + H(+) [RHEA:12556]
  D-glucose 6-phosphate + NADP(+) = 6-phospho-D-glucono-1,5-lactone + NADPH + H(+) [RHEA:15841]
  D-glucose 6-phosphate + NAD(+) = 6-phospho-D-glucono-1,5-lactone + NADH + H(+) [RHEA:38215]
  D-galactose 6-phosphate + NAD(+) = 6-phospho-D-galactono-1,5-lactone + NADH + H(+) [RHEA:62076]
  2-deoxy-D-glucose 6-phosphate + NADP(+) = 2-deoxy-6-phospho-D-glucono-1,5-lactone + NADPH + H(+) [RHEA:62068]
  D-glucose 6-sulfate + NADP(+) = 6-sulfo-D-glucono-1,5-lactone + NADPH + H(+) [RHEA:62080]
  D-glucose + NADP(+) = D-glucono-1,5-lactone + NADPH + H(+) [RHEA:14405]
  D-galactose 6-phosphate + NADP(+) = 6-phospho-D-galactono-1,5-lactone + NADPH + H(+) [RHEA:62072]
  D-glucose + NAD(+) = D-glucono-1,5-lactone + NADH + H(+) [RHEA:14293]
  2-deoxy-D-glucose 6-phosphate + NAD(+) = 2-deoxy-6-phospho-D-glucono-1,5-lactone + NADH + H(+) [RHEA:62064]
  D-glucosamine 6-phosphate + NADP(+) = 2-amino-2-deoxy-6-phospho-D-glucono-1,5-lactone + NADPH + 2 H(+) [RHEA:62088]
Step 3 of 3: phosphogluconate dehydrogenase (NADP(+)-dependent, decarboxylating) (EC 1.1.1.44). Genes: Pgd (OREMEL_R03989, A0A7L3N609)
  6-phospho-D-gluconate + NADP(+) = D-ribulose 5-phosphate + CO2 + NADPH [RHEA:10116]
